One subsystem of EMBL GEMs Aneurinibacillus terranovensis DSM 18919, a genome-scale metabolic model of Aneurinibacillus terranovensis DSM 18919: 4 reactions and 4 genes.
The model file names no subsystems; reactions are grouped by the subsystem or pathway that their identifiers have in BiGG, VMH, KEGG or MetaCyc, so a group may be only a fragment of its pathway.

1. N-Acetylneuraminate pyruvate-lyase, EC 2.5.1.56
   N-Acetyl-D-mannosamine + H2O + Phosphoenolpyruvate => N-Acetylneuraminate + Phosphate  (cytosol)
   Genes: WP_027416161.1

2. Murein polymerizing transglycosylase
   2 Undecaprenyl-diphospho-N-acetylmuramoyl-(N-acetylglucosamine)-L-ala-D-glu-meso-2,6-diaminopimeloyl-D-ala-D-ala [cytosol] => 2 H+ [cytosol] + 2 Undecaprenyl diphosphate [cytosol] + Two linked disacharide pentapeptide murein units (uncrosslinked, middle of chain) [periplasm]
   Genes: WP_027414489.1 or WP_027415254.1

3. Murein crosslinking transpeptidase 1B:(A2pm->A2pm) (periplasm)
   Two linked disacharide pentapeptide murein units (uncrosslinked, middle of chain) => D-Alanyl-D-alanine + Two disacharide linked murein units, pentapeptide corsslinked tripeptide (A2pm->A2pm) (middle of chain)  (periplasm)
   Genes: WP_035099721.1

4. Murein L,D-carboxypeptidase (murein5px3p) (periplasm), EC 3.4.17.13
   H2O + Two disacharide linked murein units, pentapeptide corsslinked tripeptide (A2pm->A2pm) (middle of chain) => D-Alanyl-D-alanine + Two disacharide linked murein units, tripeptide crosslinked tripeptide (A2pm->A2pm) (middle of chain)  (periplasm)

Genes: WP_027416161.1, WP_035099721.1, WP_027414489.1, WP_027415254.1

Subsystem: Murein Biosynthesis